EMBL GEMs Psychroserpens burtonensis DSM 12212: Reactions with no subsystem
Organism: Psychroserpens burtonensis DSM 12212
18 reactions and 11 genes.

1. Alcohol dehydrogenase (propanol), EC 1.1.1.202
   NAD+ + 1-Propanol <=> H+ + NADH + Propanal  (cytosol)
   Genes: WP_084142300.1

2. 4 carboxymuconolactone decarboxylase, EC 4.1.1.44
   4-Carboxymuconolactone => CO2 + H+ + 5-Oxo-4,5-dihydrofuran-2-acetate  (cytosol)
   Genes: WP_028873297.1

3. Cysteine transaminase irreversible, EC 2.6.1.3
   L-Glutamate + Mercaptopyruvate => 2-Oxoglutarate + L-Cysteine  (cytosol)

4. Biomass reaction
   0.000215957 10-Formyltetrahydrofolate + 0.497466 L-Alanine + 0.000215957 S-Adenosyl-L-methionine + 0.286451 L-Arginine + 0.233442 L-Asparagine + 0.233442 L-Aspartate + 52.4155 ATP + 0.00504062 Calcium + 0.00504062 Chloride + 0.000557809 CoA + 9.68419e-05 Co2+ + 0.129292 CTP + 0.000686609 Cu2+ + 0.0886878 L-Cysteine + 0.0253397 DATP + 0.0261638 DCTP + 0.0261638 DGTP + 0.0253397 DTTP + 0.000215957 FAD + 0.00650293 Fe2+ + 0.00756142 Fe3+ + 0.254849 L-Glutamine + 0.254849 L-Glutamate + 0.59329 Glycine + 0.208303 GTP + 47.0666 H2O + 0.0917461 L-Histidine + 0.281354 L-Isoleucine + 0.189029 Potassium + 0.436303 L-Leucine + 0.332324 L-Lysine + 0.148832 L-Methionine + 0.00840103 Magnesium + 0.000215957 5,10-Methylenetetrahydrofolate + 0.000669178 Mn2+ + 9.68419e-05 Menaquinol 8 + 0.00177318 NAD+ + 0.000432883 NADP+ + 0.179414 L-Phenylalanine + 0.214074 L-Proline + 0.000215957 Pyridoxal 5'-phosphate + 0.000215957 Riboflavin + 0.208977 L-Serine + 0.004201 Sulfate + 0.000215957 5,6,7,8-Tetrahydrofolate + 0.000215957 Thiamine diphosphate + 0.245675 L-Threonine + 0.0550478 L-Tryptophan + 0.133541 L-Tyrosine + 0.0968419 Undecaprenyl-diphospho-N-acetylmuramoyl-(N-acetylglucosamine)-L-ala-D-glu-meso-2,6-diaminopimeloyl-D-ala-D-ala + 0.139553 UTP + 0.409798 L-Valine + 0.000330231 Zinc => 52.2462 ADP + 52.2462 H+ + 52.242 Phosphate + 0.749462 Diphosphate  (cytosol)

5. 3 hydroxyacyl CoA dehydratase  3 hydroxydodecanoyl CoA
   (S)-3-Hydroxydodecanoyl-CoA <=> H2O + Trans Dodec 2 enoyl CoA  (cytosol)

6. Carboxylic acid dissociation
   H+ + Bicarbonate <=> Carbonic acid  (cytosol)

7. 3 hydroxyacyl CoA dehydrogenase  acetoacetyl CoA
   Acetoacetyl-CoA + H+ + NADH <=> NAD+ + S 3 Hydroxybutyryl CoA  (cytosol)
   Genes: WP_028871824.1 or WP_028873361.1

8. 3 hydroxyacyl CoA dehydratase  3 hydroxybutanoyl CoA
   S 3 Hydroxybutyryl CoA <=> Crotonoyl-CoA + H2O  (cytosol)

9. 2-hydroxyhepta-2,4-diene-1,7-dioate isomerase
   2-Hydroxyhepta-2-4-dienedioate <=> 2-Oxohept-3-ene-1,7-dioate  (cytosol)

10. Hydroxymethylglutaryl CoA synthase (ir), EC 2.3.3.10
   Acetoacetyl-CoA + Acetyl-CoA + H2O => CoA + H+ + Hydroxymethylglutaryl CoA  (cytosol)

11. Hydroxymethylglutaryl CoA reductase (ir), EC 1.1.1.34
   2 H+ + 2 NADPH + Hydroxymethylglutaryl CoA => CoA + 2 NADP+ + R Mevalonate  (cytosol)
   Genes: WP_028872396.1

12. IMP cyclohydrolase, EC 3.5.4.10
   5-Formamido-1-(5-phospho-D-ribosyl)imidazole-4-carboxamide => H2O + IMP  (cytosol)
   Genes: WP_028872641.1

13. Acetohydroxy acid isomeroreductase, EC 1.1.1.86
   (S)-2-Acetolactate + H+ + NADPH => (R)-2,3-Dihydroxy-3-methylbutanoate + NADP+  (cytosol)
   Genes: WP_028872383.1

14. Phosphoglycerate kinase
   3-Phospho-D-glyceroyl phosphate + ADP <=> 3-Phospho-D-glycerate + ATP  (cytosol)
   Genes: WP_028870566.1

15. Phosphoglycerate mutase, EC 5.4.2.12
   3-Phospho-D-glycerate <=> D-Glycerate 2-phosphate  (cytosol)
   Genes: WP_028873024.1

16. Cystathionine g lyase
   H2O + L Cystathionine => 2-Oxobutanoate + L-Cysteine + Ammonium  (cytosol)
   Genes: WP_028870740.1

17. Cystathionine b lyase
   H2O + L Cystathionine => L-Homocysteine + Ammonium + Pyruvate  (cytosol)
   Genes: WP_084142287.1

18. Cystathionine b synthase
   L-Homocysteine + L-Serine => H2O + L Cystathionine  (cytosol)

Genes: WP_084142300.1, WP_028873297.1, WP_028870740.1, WP_084142287.1, WP_028871824.1, WP_028873361.1, WP_028872396.1, WP_028872641.1, WP_028872383.1, WP_028870566.1, WP_028873024.1